8010 (GEMsforTrophicLevels): Xenobiotics metabolism
Organism: Esox lucius
143 reactions and 77 genes.

reaction | equation | compartment | EC | gene rule | PMID
HMR_6992 | benzo[a]pyrene + H+ + NADPH + O2 → benzo[a]pyrene-9,10-oxide + H2O + NADP+ | cytosol | 1.14.14.1 | cyp1a or LOC105009625 or LOC105009626 or cyp1b1 | -
HMR_6997 | benzo[a]pyrene-9,10-oxide → 9-hydroxybenzo[a]pyrene | cytosol | - | - | -
HMR_7000 | 9-hydroxybenzo[a]pyrene + H+ + NADPH + O2 → 9-hydroxybenzo[a]pyrene-4,5-oxide + H2O + NADP+ | cytosol | 1.14.14.1 | cyp1a or LOC105009625 or LOC105009626 or cyp1b1 | -
RN0023C: Microsomal Epoxide Hydrolase | benzo[a]pyrene-9,10-oxide + H2O → 2 H+ + Benzo[A]Pyrene-9,10-Diol | cytosol | 3.3.2.9 | ephx2 | -
HMR_6993 | benzo[a]pyrene + H+ + NADPH + O2 → benzo[a]pyrene-7,8-oxide + H2O + NADP+ | cytosol | 1.14.14.1 | cyp1a or LOC105009625 or LOC105009626 or cyp1b1 | -
HMR_6996 | benzo[a]pyrene-7,8-oxide + H2O ⇌ benzo[a]pyrene-7,8-diol | cytosol | 3.3.2.9 | ephx5 | -
HMR_6998 | benzo[a]pyrene-7,8-diol + GSH + H+ → 7,8-dihydro-7-hydroxy-8-S-glutathionyl-benzo[a]pyrene + H2O | cytosol | 2.5.1.18 | mgst3a or ENSELUG00000003405 or ENSELUG00000011967 or gstr or gstm3 or LOC105019054 or gstp1 or gsto1 | -
HMR_6999 | benzo[a]pyrene-7,8-diol + H+ + NADPH + O2 → benzo[a]pyrene-7,8-dihydrodiol-9,10-oxide + H2O + NADP+ | cytosol | 1.14.14.1 | cyp1a or LOC105009625 or LOC105009626 or cyp1b1 | -
HMR_6994 | benzo[a]pyrene + H+ + NADPH + O2 → benzo[a]pyrene-4,5-oxide + H2O + NADP+ | cytosol | 1.14.14.1 | cyp1a or LOC105009625 or LOC105009626 or cyp1b1 | -
HMR_6995 | 4,5-dihydro-4-hydroxy-5-S-glutathionyl-benzo[a]pyrene ⇌ benzo[a]pyrene-4,5-oxide + GSH + H+ | cytosol | 2.5.1.18 | mgst3a or ENSELUG00000003405 or ENSELUG00000011967 or gstr or gstm3 or LOC105019054 or gstp1 or gsto1 | -
RN0022C: Microsomal Epoxide Hydrolase | benzo[a]pyrene-4,5-oxide + H2O → 2 H+ + Benzo[A]Pyrene-4,5-Diol | cytosol | 3.3.2.9 | ephx2 | -
HMR_7003 | (1R,2S)-naphthalene 1,2-oxide + GSH → (1R)-hydroxy-(2R)-glutathionyl-1,2-dihydronaphthalene + H+ | cytosol | 2.5.1.18 | mgst3a or ENSELUG00000003405 or ENSELUG00000011967 or gstr or gstm3 or LOC105019054 or gstp1 or gsto1 | -
HMR_7013 | (1S,2R)-naphthalene 1,2-oxide + GSH → (1S)-hydroxy-(2S)-glutathionyl-1,2-dihydronaphthalene + H+ | cytosol | 2.5.1.18 | mgst3a or ENSELUG00000003405 or ENSELUG00000011967 or gstr or gstm3 or LOC105019054 or gstp1 or gsto1 | -
HMR_7022 | aflatoxin B1-exo-8,9-epoxide + GSH + H+ → aflatoxin B1-exo-8,9-epoxide-GSH | cytosol | 2.5.1.18 | mgst3a or ENSELUG00000003405 or ENSELUG00000011967 or gstr or gstm3 or LOC105019054 or gstp1 or gsto1 | -
HMR_7029 | GSH + trichloroethene → hydrochloride + S-(1,2-dichlorovinyl)glutathione | cytosol | 2.5.1.18 | mgst3a or ENSELUG00000003405 or ENSELUG00000011967 or gstr or gstm3 or LOC105019054 or gstp1 or gsto1 | -
HMR_7041 | bromobenzene-3,4-oxide + GSH + H+ → 3,4-dihydro-3-hydroxy-4-S-glutathionyl bromobenzene | cytosol | 2.5.1.18 | mgst3a or ENSELUG00000003405 or ENSELUG00000011967 or gstr or gstm3 or LOC105019054 or gstp1 or gsto1 | -
HMR_7050 | bromobenzene-2,3-oxide + GSH + H+ → 2,3-dihydro-2-S-glutathionyl-3-hydroxy bromobenzene | cytosol | 2.5.1.18 | mgst3a or ENSELUG00000003405 or ENSELUG00000011967 or gstr or gstm3 or LOC105019054 or gstp1 or gsto1 | -
HMR_7079 | 1-nitronaphthalene-5,6-oxide + GSH + H+ → 1-nitro-5-hydroxy-6-glutathionyl-5,6-dihydronaphthalene | cytosol | 2.5.1.18 | mgst3a or ENSELUG00000003405 or ENSELUG00000011967 or gstr or gstm3 or LOC105019054 or gstp1 or gsto1 | -
HMR_7080 | 1-nitronaphthalene-5,6-oxide + GSH + H+ → 1-nitro-5-glutathionyl-6-hydroxy-5,6-dihydronaphthalene | cytosol | 2.5.1.18 | mgst3a or ENSELUG00000003405 or ENSELUG00000011967 or gstr or gstm3 or LOC105019054 or gstp1 or gsto1 | -
HMR_7083 | 1-nitronaphthalene-7,8-oxide + GSH + H+ → 1-nitro-7-hydroxy-8-glutathionyl-7,8-dihydronaphthalene | cytosol | 2.5.1.18 | mgst3a or ENSELUG00000003405 or ENSELUG00000011967 or gstr or gstm3 or LOC105019054 or gstp1 or gsto1 | -
HMR_7084 | 1-nitronaphthalene-7,8-oxide + GSH + H+ → 1-nitro-7-glutathionyl-8-hydroxy-7,8-dihydronaphthalene | cytosol | 2.5.1.18 | mgst3a or ENSELUG00000003405 or ENSELUG00000011967 or gstr or gstm3 or LOC105019054 or gstp1 or gsto1 | -
HMR_7089 | 2,2-dichloroacetaldehyde + GSH + H+ → S-(2,2-dichloro-1-hydroxy)ethyl glutathione | cytosol | 2.5.1.18 | mgst3a or ENSELUG00000003405 or ENSELUG00000011967 or gstr or gstm3 or LOC105019054 or gstp1 or gsto1 | -
HMR_7092 | 1,1-dichloroethylene epoxide + GSH → 2-(S-glutathionyl)acetyl chloride + hydrochloride | cytosol | 2.5.1.18 | mgst3a or ENSELUG00000003405 or ENSELUG00000011967 or gstr or gstm3 or LOC105019054 or gstp1 or gsto1 | -
HMR_7093 | 2-(S-glutathionyl)acetyl chloride + GSH → 2-(S-glutathionyl)acetyl glutathione + hydrochloride | cytosol | 2.5.1.18 | mgst3a or ENSELUG00000003405 or ENSELUG00000011967 or gstr or gstm3 or LOC105019054 or gstp1 or gsto1 | -
HMR_7095 | 2-(S-glutathionyl)acetyl glutathione + H2O → 2-S-glutathionyl acetate + GSH | cytosol | - | - | -
HMR_7097 | chloroacetyl chloride + GSH → hydrochloride + S-(2-chloroacetyl)glutathione | cytosol | 2.5.1.18 | mgst3a or ENSELUG00000003405 or ENSELUG00000011967 or gstr or gstm3 or LOC105019054 or gstp1 or gsto1 | -
HMR_7100 | 2-bromoacetaldehyde + GSH → 2 H+ + hydrobromic acid + S-(formylmethyl)glutathione | cytosol | 2.5.1.18 | mgst3a or ENSELUG00000003405 or ENSELUG00000011967 or gstr or gstm3 or LOC105019054 or gstp1 or gsto1 | -
HMR_7106 | 3 H+ + S-(formylmethyl)glutathione → S-(2-hydroxyethyl)glutathione | cytosol | - | - | -
HMR_7103 | 1,2-dibromoethane + GSH → glutathione episulfonium ion + 2 H+ + 2 hydrobromic acid | cytosol | - | mgst3a or ENSELUG00000003405 or ENSELUG00000011967 or gstr or gstm3 or LOC105019054 or gstp1 or gsto1 | -
HMR_7104 | glutathione episulfonium ion + H2O → S-(2-hydroxyethyl)glutathione | cytosol | - | - | -
HMR_7094 | 2-(S-glutathionyl)acetyl chloride + H2O → 2-S-glutathionyl acetate + chloride + H+ | cytosol | - | - | -
HMR_6535 | H2O + hypochlorite ⇌ chloride + H+ + H2O2 | cytosol | 1.11.1.7 | LOC105009602 or LOC105015755 or mpx or epx | 10753880
HMR_7001 | H+ + NADPH + naphthalene + O2 → (1R,2S)-naphthalene 1,2-oxide + H2O + NADP+ | cytosol | 1.14.14.1 | cyp1a or LOC105009625 or LOC105009626 or cyp1b1 | -
HMR_7004 | (1R,2S)-naphthalene 1,2-oxide + H2O → 1,2-dihydronaphthalene-1,2-diol | cytosol | 3.3.2.9 | ephx5 | -
HMR_7005 | 1,2-dihydronaphthalene-1,2-diol + NADP+ → H+ + NADPH + naphthalene-1,2-diol | cytosol | 1.3.1.20 | akr1a1a or zgc:101765 or LOC105026342 or zgc:56622 or zgc:110366 or dhdh.2 | -
HMR_7006 | naphthalene-1,2-diol → 1,2-naphthoquinone + 2 H+ | cytosol | - | - | -
HMR_7007 | 1,2-dihydronaphthalene-1,2-diol + H+ + NADPH + O2 → 1,2-dihydroxy-3,4-epoxy-1,2,3,4-tetrahydronaphthalene + H2O + NADP+ | cytosol | - | - | -
HMR_7008 | (1R,2S)-naphthalene 1,2-oxide → 1-naphthol | cytosol | - | - | -
HMR_7009 | 1-naphthol + H+ + NADPH + O2 → 1,4-dihydroxynaphthalene + H2O + NADP+ | cytosol | - | - | -
HMR_7010 | 1,4-dihydroxynaphthalene → 1,4-naphthoquinone + 2 H+ | cytosol | - | - | -
HMR_7011 | (1R,2S)-naphthalene 1,2-oxide → 2-naphthol | cytosol | - | - | -
HMR_7012 | 2-naphthol + H+ + NADPH + O2 → H2O + NADP+ + naphthalene-1,2-diol | cytosol | - | - | -
HMR_7002 | H+ + NADPH + naphthalene + O2 → (1S,2R)-naphthalene 1,2-oxide + H2O + NADP+ | cytosol | 1.14.14.1 | cyp1a or LOC105009625 or LOC105009626 or cyp1b1 | -
HMR_7014 | (1S,2R)-naphthalene 1,2-oxide + H2O → 1,2-dihydronaphthalene-1,2-diol | cytosol | 3.3.2.9 | ephx5 | -
HMR_7015 | (1S,2R)-naphthalene 1,2-oxide → 1-naphthol | cytosol | - | - | -
HMR_7016 | (1S,2R)-naphthalene 1,2-oxide → 2-naphthol | cytosol | - | - | -
HMR_7017 | aflatoxin B1 + H+ + NADPH + O2 → aflatoxin Q1 + H2O + NADP+ | cytosol | 1.14.14.1 | cyp1a or LOC105009625 or LOC105009626 or cyp1b1 | -
HMR_7018 | aflatoxin B1 + H+ + NADPH + O2 → aflatoxin M1 + H2O + NADP+ | cytosol | 1.14.14.1 | cyp1a | -
HMR_7019 | aflatoxin M1 + H+ + NADPH + O2 ⇌ aflatoxin M1-8,9-epoxide + H2O + NADP+ | cytosol | 1.14.14.1 | cyp1a or LOC105009625 or LOC105009626 or cyp1b1 | -
HMR_7020 | aflatoxin B1 + H+ + NADPH + O2 → aflatoxin B1-endo-8,9-epoxide + H2O + NADP+ | cytosol | 1.14.14.1 | cyp1a | -
HMR_7021 | aflatoxin B1 + H+ + NADPH + O2 → aflatoxin B1-exo-8,9-epoxide + H2O + NADP+ | cytosol | 1.14.14.1 | cyp1a or LOC105009625 or LOC105009626 or cyp1b1 | -
HMR_7023 | aflatoxin B1-exo-8,9-epoxide + H2O → aflatoxin B1 diol | cytosol | 3.3.2.9 | ephx5 | -
HMR_7024 | aflatoxin B1 diol → aflatoxin B1 dialdehyde + H+ | cytosol | - | - | -
HMR_7025 | aflatoxin B1 dialdehyde + 2 H+ → 1,2,3,4-tetrahydro-alpha,7-dihydroxy-beta-(hydroxymethyl)-9-methoxy-3,4-dioxocyclopenta[c][1]benzopyran-6-propanal | cytosol | 1.1.1.11 | akr1a1a or zgc:101765 or LOC105026342 or zgc:56622 or zgc:110366 | -
HMR_7026 | 1,2,3,4-tetrahydro-alpha,7-dihydroxy-beta-(hydroxymethyl)-9-methoxy-3,4-dioxocyclopenta[c][1]benzopyran-6-propanal + 3 H+ → 6-[2,3-dihydroxy-1-(hydroxymethyl)propyl]-1,2-dihydro-7-hydroxy-9-methoxy-cyclopenta[c][1]benzopyran-3,4-dione | cytosol | 1.1.1.11 | akr1a1a or zgc:101765 or LOC105026342 or zgc:56622 or zgc:110366 | -
HMR_7027 | aflatoxin B1 dialdehyde + 2 H+ → alpha-(1,2-dihydroxyethyl)-1,2,3,4-tetrahydro-7-hydroxy-9-methoxy-3,4-dioxocyclopenta[c][1]benzopyran-6-acetaldehyde | cytosol | 1.1.1.11 | akr1a1a or zgc:101765 or LOC105026342 or zgc:56622 or zgc:110366 | -
HMR_7028 | alpha-(1,2-dihydroxyethyl)-1,2,3,4-tetrahydro-7-hydroxy-9-methoxy-3,4-dioxocyclopenta[c][1]benzopyran-6-acetaldehyde + 3 H+ → 6-[2,3-dihydroxy-1-(hydroxymethyl)propyl]-1,2-dihydro-7-hydroxy-9-methoxy-cyclopenta[c][1]benzopyran-3,4-dione | cytosol | 1.1.1.11 | akr1a1a or zgc:101765 or LOC105026342 or zgc:56622 or zgc:110366 | -
HMR_7030 | H+ + NADPH + O2 + trichloroethene → H2O + NADP+ + TAG epoxide | cytosol | 1.14.14.1 | cyp1a or LOC105009625 or LOC105009626 or cyp1b1 | -
HMR_7031 | TAG epoxide → dichloroacetyl chloride | cytosol | - | - | -
HMR_7032 | dichloroacetyl chloride + 2 NADPH + O2 → chloride + dichloroacetate + H2O + 2 NADP+ | cytosol | - | - | -
HMR_7033 | H+ + NADPH + O2 + trichloroethene → chloral + H2O + NADP+ | cytosol | 1.14.14.1 | cyp1a or LOC105009625 or LOC105009626 or cyp1b1 | -
HMR_7034 | chloral + H2O → chloral hydrate | cytosol | - | - | -
HMR_7035 | chloral hydrate + NAD+ → 2 H+ + NADH + trichloroacetate | cytosol | 1.2.1.5 | aldh9a1b or aldh3a2b or LOC105012931 or aldh3b1 or aldh1a3 | -
HMR_7037 | NADPH + trichloroacetate → chloride + dichloroacetate + NADP+ | cytosol | - | - | -
HMR_7038 | chloral hydrate + H+ + NADH → H2O + NAD+ + trichloroethanol | cytosol | 1.1.1.1 | adhfe1 or LOC105023309 | -
HMR_7036 | H+ + 2 NADPH + 2 O2 + trichloroethanol → 3 H2O + 2 NADP+ + trichloroacetate | cytosol | 1.14.14.1 | cyp1a or LOC105009625 or LOC105009626 or cyp1b1 | -
HMR_7039 | trichloroethanol + UDP-glucuronate → H+ + trichloroethanol glucuronide + UDP | cytosol | 2.4.1.17 | ENSELUG00000000522 or ugt5g2 or ENSELUG00000004376 or ENSELUG00000005505 or LOC105018372 or LOC105011170 or LOC105011164 or LOC105007829 or LOC105010391 or ENSELUG00000021227 or ENSELUG00000023037 or LOC105028406 or ENSELUG00000030271 or ENSELUG00000030443 or ENSELUG00000032479 or ENSELUG00000033055 or LOC105021794 | -
HMR_7040 | bromobenzene + H+ + NADPH + O2 → bromobenzene-3,4-oxide + H2O + NADP+ | cytosol | 1.14.14.1 | cyp1a or LOC105009625 or LOC105009626 or cyp1b1 | -
HMR_7042 | bromobenzene-3,4-oxide + H2O → bromobenzene-3,4-dihydrodiol | cytosol | 3.3.2.9 | ephx5 | -
HMR_7047 | bromobenzene-3,4-dihydrodiol → 4-bromocatechol + 2 H+ | cytosol | - | - | -
HMR_7046 | 4-bromocatechol → 4-bromo-3,5-cyclohexadiene-1,2-dione + 2 H+ | cytosol | - | - | -
HMR_7043 | bromobenzene-3,4-oxide → 4-bromophenol | cytosol | - | - | -
HMR_7045 | 4-bromophenol-2,3-epoxide → 4-bromocatechol | cytosol | - | - | -
HMR_7048 | bromobenzene + H+ + NADPH + O2 ⇌ bromobenzene-2,3-oxide + H2O + NADP+ | cytosol | 1.14.14.1 | cyp1a or LOC105009625 or LOC105009626 or cyp1b1 | -
HMR_7049 | 2-bromophenol ⇌ bromobenzene-2,3-oxide | cytosol | - | - | -
HMR_7051 | bromobenzene-2,3-oxide + H2O → bromobenzene-2,3-dihydrodiol | cytosol | 3.3.2.9 | ephx5 | -
HMR_7052 | 7,12-dimethylbenz[a]anthracene + H+ + NADPH + O2 → 1a,11b-dihydro-4,9-dimethylbenz[a]anthra[3,4-b]oxirene + H2O + NADP+ | cytosol | 1.14.14.1 | cyp1b1 | -
HMR_7055 | 1a,11b-dihydro-4,9-dimethylbenz[a]anthra[3,4-b]oxirene + H2O → trans-3,4-dihydro-3,4-dihydroxy-7,12-dimethylbenz[a]anthracene | cytosol | 3.3.2.9 | ephx5 | -
HMR_7056 | H+ + NADPH + O2 + trans-3,4-dihydro-3,4-dihydroxy-7,12-dimethylbenz[a]anthracene → (1aalpha,2beta,3alpha,11calpha)-1a,2,3,11c-tetrahydro-6,11-dimethylbenzo[6,7]phenanthro[3,4-b]oxirene-2,3-diol + H2O + NADP+ | cytosol | 1.14.14.1 | cyp1a or LOC105009625 or LOC105009626 or cyp1b1 | -
HMR_7053 | 7,12-dimethylbenz[a]anthracene + H+ + NADPH + O2 → 7-hydroxymethyl-12-methylbenz[a]anthracene + H2O + NADP+ | cytosol | 1.14.14.1 | cyp1a or LOC105009625 or LOC105009626 or cyp1b1 | -
HMR_7057 | 7-hydroxymethyl-12-methylbenz[a]anthracene + PAPS → 7-hydroxymethyl-12-methylbenz[a]anthracene sulfate + PAP | cytosol | 2.8.2.14 | sult2st2 or sult2st3 or LOC114828774 | -
HMR_7054 | 7,12-dimethylbenz[a]anthracene + H+ + NADPH + O2 → 7,12-dimethylbenz[a]anthracene 5,6-oxide + H2O + NADP+ | cytosol | 1.14.14.1 | cyp1a or LOC105009625 or LOC105009626 or cyp1b1 | -
HMR_7058 | 7,12-dimethylbenz[a]anthracene 5,6-oxide + H2O → trans-5,6-dihydro-5,6-dihydroxy-7,12-dimethylbenz[a]anthracene | cytosol | 3.3.2.9 | ephx5 | -
HMR_7059 | 4-(n-nitrosomethylamino)-1-(3-pyridyl)-1-butanone + H+ + NADPH → 4-(methylnitrosamino)-1-(3-pyridyl)-1-butanol + NADP+ | cytosol | 1.1.1.146, 1.1.1.184, 1.3.1.20 | zgc:101858 or zgc:113054 or dhrs4 or zgc:110339 or akr1a1a or LOC105027472 or zgc:101765 or LOC105026342 or zgc:56622 or zgc:65997 or zgc:110366 or dhdh.2 or cbr1l or cbr1 | -
HMR_7065 | 4-(methylnitrosamino)-1-(3-pyridyl)-1-butanol + UDP-glucuronate → 4-(methylnitrosamino)-1-(3-pyridyl)-1-butanol glucuronide + UDP | cytosol | 2.4.1.17 | ENSELUG00000000522 or ugt5g2 or ENSELUG00000004376 or ENSELUG00000005505 or LOC105018372 or LOC105011170 or LOC105011164 or LOC105007829 or LOC105010391 or ENSELUG00000021227 or ENSELUG00000023037 or LOC105028406 or ENSELUG00000030271 or ENSELUG00000030443 or ENSELUG00000032479 or ENSELUG00000033055 or LOC105021794 | -
HMR_7066 | 4-(methylnitrosamino)-1-(3-pyridyl)-1-butanol + UDP-glucuronate → NNAL-N-glucuronide + UDP | cytosol | 2.4.1.17 | ENSELUG00000000522 or ugt5g2 or ENSELUG00000004376 or ENSELUG00000005505 or LOC105018372 or LOC105011170 or LOC105011164 or LOC105007829 or LOC105010391 or ENSELUG00000021227 or ENSELUG00000023037 or LOC105028406 or ENSELUG00000030271 or ENSELUG00000030443 or ENSELUG00000032479 or ENSELUG00000033055 or LOC105021794 | -
HMR_7067 | 4-(methylnitrosamino)-1-(3-pyridyl)-1-butanol + H+ + NADPH + O2 → 4-(methylnitrosamino)-1-(3-pyridyl-N-oxide)-1-butanol + H2O + NADP+ | cytosol | - | - | -
HMR_7060 | 4-(n-nitrosomethylamino)-1-(3-pyridyl)-1-butanone + H+ + NADPH + O2 → 4-[(hydroxymethyl)nitrosoamino]-1-(3-pyridinyl)-1-butanone + H2O + NADP+ | cytosol | 1.14.14.1 | cyp1a or LOC105009625 or LOC105009626 or cyp1b1 | -
HMR_7068 | 4-[(hydroxymethyl)nitrosoamino]-1-(3-pyridinyl)-1-butanone → 4-(nitrosoamino)-1-(3-pyridinyl)-1-butanone + formaldehyde | cytosol | - | - | -
HMR_7069 | 4-(nitrosoamino)-1-(3-pyridinyl)-1-butanone → 4-hydroxy-1-(3-pyridinyl)-1-butanone + nitrogen | cytosol | - | - | -
HMR_7070 | 4-hydroxy-1-(3-pyridinyl)-1-butanone + NADPH + O2 → 3-succinoylpyridine + H+ + H2O + NADP+ | cytosol | - | - | -
HMR_7062 | 4-(n-nitrosomethylamino)-1-(3-pyridyl)-1-butanone + H+ + NADPH + O2 → 4-(methylnitrosamino)-1-(1-oxido-3-pyridinyl)-1-butanone + H2O + NADP+ | cytosol | - | - | -
HMR_7071 | 4-hydroxy-4-(methylnitrosoamino)-1-(3-pyridinyl)-1-butanone → 4-oxo-1-(3-pyridyl)-1-butanone + N-nitrosomethanamine | cytosol | - | - | -
HMR_7072 | 4-oxo-1-(3-pyridyl)-1-butanone + H+ + NADPH + O2 → 3-succinoylpyridine + H2O + NADP+ | cytosol | - | - | -
HMR_7073 | 1-(methylnitrosoamino)-4-(3-pyridinyl)-1,4-butanediol → 5-(3-pyridyl)-2-hydroxytetrahydrofuran + N-nitrosomethanamine | cytosol | - | - | -
HMR_7074 | 5-(3-pyridyl)-2-hydroxytetrahydrofuran + NADPH + O2 → gamma-hydroxy-3-pyridinebutanoate + H2O + NADP+ | cytosol | - | - | -
HMR_7077 | alpha-[3-[(hydroxymethyl)nitrosoamino]propyl]-3-pyridinemethanol → alpha-[3-(nitrosoamino)propyl]-3-pyridinemethanol + formaldehyde | cytosol | - | - | -
HMR_7075 | alpha-[3-(nitrosoamino)propyl]-3-pyridinemethanol → 1-(3-pyridinyl)-1,4-butanediol + nitrogen | cytosol | - | - | -
HMR_7076 | 1-(3-pyridinyl)-1,4-butanediol + NADPH + O2 → gamma-hydroxy-3-pyridinebutanoate + 2 H+ + H2O + NADP+ | cytosol | - | - | -
HMR_7078 | 1-nitronaphthalene + 2 H+ + NADPH + O2 → 1-nitronaphthalene-5,6-oxide + H2O + NADP+ | cytosol | 1.14.14.1 | cyp1a or LOC105009625 or LOC105009626 or cyp1b1 | -
HMR_7081 | 1-nitronaphthalene-5,6-oxide + H2O → 1-nitro-5,6-dihydroxy-dihydronaphthalene | cytosol | 3.3.2.9 | ephx5 | -
HMR_7082 | 1-nitronaphthalene + 2 H+ + NADPH + O2 → 1-nitronaphthalene-7,8-oxide + H2O + NADP+ | cytosol | 1.14.14.1 | cyp1a or LOC105009625 or LOC105009626 or cyp1b1 | -
HMR_7085 | 1-nitronaphthalene + 3 H+ → 1-nitrosonaphthalene + H2O | cytosol | - | - | -
HMR_7086 | 1-nitrosonaphthalene + 2 H+ → N-hydroxy-1-aminonaphthalene | cytosol | - | - | -
HMR_7087 | 2 H+ + N-hydroxy-1-aminonaphthalene → 1-naphthylamine + H2O | cytosol | - | - | -
HMR_7088 | 1,1-dichloroethylene + H+ + NADPH + O2 → 2,2-dichloroacetaldehyde + H2O + NADP+ | cytosol | 1.14.14.1 | cyp1a or LOC105009625 or LOC105009626 or cyp1b1 | -
HMR_7090 | 2,2-dichloroacetaldehyde + H2O → 2,2-dichloro-1,1-ethanediol | cytosol | - | - | -
HMR_7091 | 1,1-dichloroethylene + H+ + NADPH + O2 → 1,1-dichloroethylene epoxide + H2O + NADP+ | cytosol | 1.14.14.1 | cyp1a or LOC105009625 or LOC105009626 or cyp1b1 | -
HMR_7096 | 1,1-dichloroethylene + H+ + NADPH + O2 → chloroacetyl chloride + H2O + NADP+ | cytosol | 1.14.14.1 | cyp1a or LOC105009625 or LOC105009626 or cyp1b1 | -
HMR_7098 | chloroacetyl chloride + H2O → chloride + chloroacetic acid + 2 H+ | cytosol | - | - | -
HMR_7688 | PAPS + PNP → 4-nitrophenyl-sulfate + H+ + PAP | cytosol | 2.8.2.1 | sult5a1 or ENSELUG00000006794 or LOC105009118 or LOC105030766 or LOC105012906 or sult2st2 or sult2st3 or LOC114828774 or LOC105019191 or ENSELUG00000027644 | -
HMR_8036 | H+ + lauric acid + NADPH + O2 → 12-hydroxydodecanoic acid + H2O + NADP+ | cytosol | 1.14.15.3 | cyp4f3 or LOC105006562 | -
HMR_8037 | H+ + myristic acid + NADPH + O2 → 14-hydroxytetradecanoic acid + H2O + NADP+ | cytosol | 1.14.15.3 | cyp4f3 or LOC105006562 | -
HMR_8038 | H+ + NADPH + O2 + palmitate → 16-hydroxyhexadecanoic acid + H2O + NADP+ | cytosol | 1.14.15.3 | cyp4f3 or LOC105006562 | -
HMR_8055 | H+ + NADPH + nifedipine + O2 → H2O + hydroxy-nifedipine + NADP+ | cytosol | 1.14.13.32 | LOC105009625 or LOC105009626 | -
HMR_8059 | ebastine + H+ + NADPH + O2 → H2O + hydroxylated-ebastine + NADP+ | endoplasmic reticulum | 1.14.14.1 | cyp4f3 or LOC105006562 | -
HMR_6536 | H+ + hypochlorite + nitrite ⇌ H2O + nitryl-chloride | cytosol | 1.11.1.7 | LOC105009602 or LOC105015755 or mpx or epx | 9450756
HMR_9569 | 4-nitrophenyl-phosphate + H2O → Pi + PNP | extracellular | 3.1.3.1, 3.1.3.2, 3.1.3.41 | ENSELUG00000000536 or acp5b or aldh9a1b or acp6 or alpi.2 or aldh3a2b or LOC105030811 or LOC105012931 or alpl or acp2 or aldh1a3 | 11797369, 1730777, 388794
RN0020C: Unspecific Monooxygenase | benzo[a]pyrene + H+ + NADPH + O2 → H2O + NADP+ + Benzo[A]Pyrene-2,3-Oxide | cytosol | 1.14.14.1 | - | -
RN0021C: Microsomal Epoxide Hydrolase | H2O + Benzo[A]Pyrene-2,3-Oxide → Benzo[A]Pyrene-2,3-Diol | cytosol | 3.3.2.9 | ephx2 | -
RN0020R: Unspecific Monooxygenase | H+ + NADPH + O2 + benzo[a]pyrene → H2O + NADP+ + Benzo[A]Pyrene-2,3-Oxide | endoplasmic reticulum | 1.14.14.1 | cyp19a1a or cyp1a or LOC105009625 or LOC105009626 or cyp4f3 or LOC105006562 or cyp1b1 or cyp19a1b | -
RN0021R: Microsomal Epoxide Hydrolase | H2O + Benzo[A]Pyrene-2,3-Oxide → Benzo[A]Pyrene-2,3-Diol | endoplasmic reticulum | 3.3.2.9 | ephx5 | -
RN0021X: Microsomal Epoxide Hydrolase | H2O + Benzo[A]Pyrene-2,3-Oxide → Benzo[A]Pyrene-2,3-Diol | peroxisome | 3.3.2.9 | ephx2 | -
RN0022R: Microsomal Epoxide Hydrolase | H2O + benzo[a]pyrene-4,5-oxide → 2 H+ + Benzo[A]Pyrene-4,5-Diol | endoplasmic reticulum | 3.3.2.9 | ephx5 | -
RN0022X: Microsomal Epoxide Hydrolase | H2O + benzo[a]pyrene-4,5-oxide → 2 H+ + Benzo[A]Pyrene-4,5-Diol | peroxisome | 3.3.2.9 | ephx2 | -
RN0023R: Microsomal Epoxide Hydrolase | H2O + benzo[a]pyrene-9,10-oxide → 2 H+ + Benzo[A]Pyrene-9,10-Diol | endoplasmic reticulum | 3.3.2.9 | ephx5 | -
RN0023X: Microsomal Epoxide Hydrolase | H2O + benzo[a]pyrene-9,10-oxide → 2 H+ + Benzo[A]Pyrene-9,10-Diol | peroxisome | 3.3.2.9 | ephx2 | -
RN0027C: Unspecific Monooxygenase | 7,12-dimethylbenz[a]anthracene + H+ + NADPH + O2 → H2O + NADP+ + 7,12-Dimethylbenz[A]Anthracene-3,4-Oxide | cytosol | 1.14.14.1 | - | -
RN0028C: Microsomal Epoxide Hydrolase | H2O + 7,12-Dimethylbenz[A]Anthracene-3,4-Oxide → 7,12-Dimethylbenz[A]Anthracene-3,4-Diol | cytosol | 3.3.2.9 | ephx2 | -
RN0029C: Unspecific Monooxygenase | H+ + NADPH + O2 + 7,12-Dimethylbenz[A]Anthracene-3,4-Diol → H2O + NADP+ + 7,12-Dimethylbenz[A]Anthracene-3,4-Diol-1,2-Epoxide | cytosol | 1.14.14.1 | - | -
RN0027R: Unspecific Monooxygenase | H+ + NADPH + O2 + 7,12-dimethylbenz[a]anthracene → H2O + NADP+ + 7,12-Dimethylbenz[A]Anthracene-3,4-Oxide | endoplasmic reticulum | 1.14.14.1 | cyp19a1a or cyp1a or LOC105009625 or LOC105009626 or cyp4f3 or LOC105006562 or cyp1b1 or cyp19a1b | -
RN0028R: Microsomal Epoxide Hydrolase | H2O + 7,12-Dimethylbenz[A]Anthracene-3,4-Oxide → 7,12-Dimethylbenz[A]Anthracene-3,4-Diol | endoplasmic reticulum | 3.3.2.9 | ephx5 | -
RN0029R: Unspecific Monooxygenase | H+ + NADPH + O2 + 7,12-Dimethylbenz[A]Anthracene-3,4-Diol → H2O + NADP+ + 7,12-Dimethylbenz[A]Anthracene-3,4-Diol-1,2-Epoxide | endoplasmic reticulum | 1.14.14.1 | cyp19a1a or cyp1a or LOC105009625 or LOC105009626 or cyp4f3 or LOC105006562 or cyp1b1 or cyp19a1b | -
RN0028X: Microsomal Epoxide Hydrolase | H2O + 7,12-Dimethylbenz[A]Anthracene-3,4-Oxide → 7,12-Dimethylbenz[A]Anthracene-3,4-Diol | peroxisome | 3.3.2.9 | ephx2 | -
RN0030C: Unspecific Monooxygenase | H+ + NADPH + O2 + Dibenzo[A,L]Pyrene → H2O + NADP+ + Dibenzo[A,L]Pyrene-11,12-Epoxide | cytosol | 1.14.14.1 | - | -
RN0031C: Microsomal Epoxide Hydrolase | H2O + Dibenzo[A,L]Pyrene-11,12-Epoxide → Dibenzo[A,L]Pyrene-11,12-Diol | cytosol | 3.3.2.9 | ephx2 | -
RN0032C: Unspecific Monooxygenase | NADPH + O2 + Dibenzo[A,L]Pyrene-11,12-Diol → H+ + H2O + NADP+ + Dibenzo[A,L]Pyrene-11,12-Diol-13,14-Epoxide | cytosol | 1.14.14.1 | - | -
RN0030R: Unspecific Monooxygenase | H+ + NADPH + O2 + Dibenzo[A,L]Pyrene → H2O + NADP+ + Dibenzo[A,L]Pyrene-11,12-Epoxide | endoplasmic reticulum | 1.14.14.1 | cyp19a1a or cyp1a or LOC105009625 or LOC105009626 or cyp4f3 or LOC105006562 or cyp1b1 or cyp19a1b | -
RN0031R: Microsomal Epoxide Hydrolase | H2O + Dibenzo[A,L]Pyrene-11,12-Epoxide → Dibenzo[A,L]Pyrene-11,12-Diol | endoplasmic reticulum | 3.3.2.9 | ephx5 | -
RN0032R: Unspecific Monooxygenase | NADPH + O2 + Dibenzo[A,L]Pyrene-11,12-Diol → H+ + H2O + NADP+ + Dibenzo[A,L]Pyrene-11,12-Diol-13,14-Epoxide | endoplasmic reticulum | 1.14.14.1 | cyp19a1a or cyp1a or LOC105009625 or LOC105009626 or cyp4f3 or LOC105006562 or cyp1b1 or cyp19a1b | -
RN0031X: Microsomal Epoxide Hydrolase | H2O + Dibenzo[A,L]Pyrene-11,12-Epoxide → Dibenzo[A,L]Pyrene-11,12-Diol | peroxisome | 3.3.2.9 | ephx2 | -
Boundary reactions, extracellular, both ways: lovastatin-hydroxyacid form; pitavastatin-M13.

Genes: cyp1a, LOC105009625, LOC105009626, cyp1b1, mgst3a, ENSELUG00000003405, ENSELUG00000011967, gstr, gstm3, LOC105019054, gstp1, gsto1, ephx5, akr1a1a, zgc:101765, LOC105026342, zgc:56622, zgc:110366, dhdh.2, aldh9a1b, aldh3a2b, LOC105012931, aldh3b1, aldh1a3, adhfe1, LOC105023309, ENSELUG00000000522, ugt5g2, ENSELUG00000004376, ENSELUG00000005505, LOC105018372, LOC105011170, LOC105011164, LOC105007829, LOC105010391, ENSELUG00000021227, ENSELUG00000023037, LOC105028406, ENSELUG00000030271, ENSELUG00000030443, ENSELUG00000032479, ENSELUG00000033055, LOC105021794, sult2st2, sult2st3, LOC114828774, zgc:101858, zgc:113054, dhrs4, zgc:110339, LOC105027472, zgc:65997, cbr1l, cbr1, sult5a1, ENSELUG00000006794, LOC105009118, LOC105030766, LOC105012906, LOC105019191, ENSELUG00000027644, cyp4f3, LOC105006562, LOC105009602, LOC105015755, mpx, epx, ENSELUG00000000536, acp5b, acp6, alpi.2, LOC105030811, alpl, acp2, cyp19a1a, cyp19a1b, ephx2